L-arginine degradation via ADI pathway in Gloeothece verrucosa PCC 7822

Class: Amino-acid degradation. Proteins placed by automatic annotation (unreviewed entries).

Sub-pathway: carbamoyl phosphate from L-arginine
Step 2 of 2: ornithine carbamoyltransferase (EC 2.1.3.3). Genes: arcB (Cyan7822_2782, E0U5N1)
  carbamoyl phosphate + L-ornithine = L-citrulline + phosphate + H(+) [RHEA:19513]
